Organism: Pyrus bretschneideri
Source: PlantRegMap
Method: promoter scan with the factor's binding motif, no further support

Genes with the motif in their promoter (124):
Pbr034943.1, Pbr022953.1, Pbr002478.1, Pbr034701.1, Pbr037900.1, Pbr034733.1, Pbr007544.1, Pbr028859.1, Pbr032712.1, Pbr041381.1, Pbr001063.1, Pbr011991.1, Pbr015981.1, Pbr033233.1, Pbr016830.1, Pbr042616.1, Pbr034684.1, Pbr036744.1, Pbr000321.4, Pbr019162.1, Pbr037956.1, Pbr015394.1, Pbr036386.1, Pbr028357.1, Pbr028848.1,
Pbr005690.1, Pbr007393.1, Pbr038498.1, Pbr010358.1, Pbr000560.1, Pbr000021.1, Pbr007542.1, Pbr041435.1, Pbr010647.1, Pbr033315.1, Pbr007832.1, Pbr040189.1, Pbr040873.1, Pbr035773.1, Pbr033328.1, Pbr021304.1, Pbr000397.1, Pbr002461.2, Pbr012115.1, Pbr018870.1, Pbr039287.1, Pbr016834.1, Pbr010557.1, Pbr017619.1, Pbr025765.1,
Pbr001137.1, Pbr004885.1, Pbr017994.1, Pbr013633.1, Pbr040810.2, Pbr006004.1, Pbr011693.1, Pbr014950.1, Pbr016101.1, Pbr032244.1, Pbr006855.1, Pbr026059.1, Pbr013272.1, Pbr023055.1, Pbr037937.1, Pbr000800.1, Pbr017663.1, Pbr003707.1, Pbr031238.1, Pbr035985.1, Pbr012494.1, Pbr016924.1, Pbr012200.1, Pbr002636.1, Pbr038592.1,
Pbr003247.1, Pbr014378.1, Pbr041564.1, Pbr010147.1, Pbr019529.1, Pbr013975.1, Pbr013286.1, Pbr007704.1, Pbr025694.1, Pbr010023.1, Pbr042777.1, Pbr027998.1, Pbr010854.1, Pbr042762.1, Pbr035191.1, Pbr039154.1, Pbr017456.1, Pbr008504.1, Pbr002365.1, Pbr018989.1, Pbr025827.1, Pbr042728.1, Pbr031709.1, Pbr025600.1, Pbr005386.1,
Pbr033729.1, Pbr023152.1, Pbr028746.1, Pbr033092.1, Pbr022236.1, Pbr037755.1, Pbr024000.1, Pbr023265.1, Pbr030049.1, Pbr002400.1, Pbr016223.1, Pbr012643.1, Pbr018548.1, Pbr032256.1, Pbr026854.1, Pbr015544.2, Pbr042579.1, Pbr006176.1, Pbr000530.1, Pbr018687.1, Pbr042689.1, Pbr036472.1, Pbr015609.1, Pbr031078.1

Regulon: Pbr007673.1 targets
